EMBL GEMs Alloscardovia criceti DSM 17774: Methylglyoxal Metabolism
Organism: Alloscardovia criceti DSM 17774
3 reactions and 7 genes.
The model file names no subsystems; reactions are grouped by the subsystem or pathway that their identifiers have in BiGG, VMH, KEGG or MetaCyc, so a group may be only a fragment of its pathway.

- H+ + D-Lactaldehyde + NADH <-> (R)-Propane-1,2-diol + NAD+ in the cytosol. Lacaldehyde reductase (R-propane-1,2-diol forming) (EC 1.1.1.77), encoded by WP_018143475.1.
- Dihydroxyacetone phosphate -> Methylglyoxal + Phosphate in the cytosol. Methylglyoxal synthase (EC 4.2.3.3), encoded by WP_033377071.1 (can also be spontaneous).
- H+ + Methylglyoxal + NADPH -> Acetol + NADP+ in the cytosol. Aldose reductase (methylglyoxal) (EC 1.1.1.-), encoded by WP_018142520.1 or WP_018142924.1 or WP_018143378.1 or WP_018143791.1 or WP_026181971.1.